glycine biosynthesis I

Organism: Sorghum bicolor
Source: SorghumCyc 1.0.1 (computationally predicted pathway/genome database)

Steps:
1. L-serine + tetrahydrofolate => 5,10-methylene-THF + glycine + H2O (EC 2.1.2.1; GLYOHMETRANS-RXN)
   enzyme: serine hydroxymethyltransferase, mitochondrial precursor, putative, expressed, encoded by Sb03g041410.1 (SB03G041410.1), Sb01g008690.1 (SB01G008690.1), Sb01g008690.2 (SB01G008690.2), Sb08g019520.1 (SB08G019520.1), Sb05g014880.1 (SB05G014880.1)
   enzyme: serine palmitoyltransferase 2, putative, expressed, encoded by Sb03g044700.1 (SB03G044700.1), Sb05g018870.1 (SB05G018870.1), Sb05g018880.1 (SB05G018880.1)

Genes (8): Sb03g041410.1, Sb03g044700.1, Sb01g008690.1, Sb01g008690.2, Sb08g019520.1, Sb05g014880.1, Sb05g018870.1, Sb05g018880.1

Identifier: GLYSYN-PWY
Pathway class: Glycine Biosynthesis
Part of: superpathway of serine and glycine biosynthesis I
Expected taxonomic range: Bacteria; Eukaryota
Evidence: computational
